Target: Iba57
Organism: Mus musculus (translated from human by orthology)
Evidence: text mining, prediction, high-throughput screens or automatic expansion of pathway diagrams; not curated as such by hand
Identifier: Q8CAK1
Protein name: Iron-sulfur cluster assembly factor IBA57, mitochondrial

Text-mined or predicted regulation:
1. Transcription factors without a cited paper, each regulates transcription of Iba57: Atf1, Foxj2, Foxp2, Klf1, Nrf1, Rara, Tgif2, Znf740 [ReMap, DoRothEA confidence D]; Cebpa, E2f4, Egr1, Ets1, Fos, Foxa1, Gata3 [PAZAR, DoRothEA confidence D]; Ctcf [ENCODE-proximal, PAZAR, DoRothEA confidence D]; Tfap2c [JASPAR, PAZAR, DoRothEA confidence C]; Yy1 [ENCODE-proximal]